Pyridoxal 5'-phosphate salvage in Wenzhouxiangella marina

Class: Cofactor metabolism. Proteins placed by automatic annotation (unreviewed entries).

Sub-pathway: pyridoxal 5'-phosphate from pyridoxine 5'-phosphate
Step 1 of 1: pyridoxal 5'-phosphate synthase (EC 1.4.3.5). Genes: pdxH (WM2015_296, A0A0K0XSR8)
  pyridoxine 5'-phosphate + O2 = pyridoxal 5'-phosphate + H2O2 [RHEA:15149]
  pyridoxamine 5'-phosphate + O2 + H2O = pyridoxal 5'-phosphate + H2O2 + NH4(+) [RHEA:15817]
